A KEGG organism pathway
Organism: Pantoea phytostimulans (Prokaryotes > Bacteria > Enterobacteria > Pantoea)
Projected from a reference pathway through KEGG orthologs, so not all of it need apply to this organism.
Only part of this genome's gene assignments is listed here.

[Reaction sequence 1]
Step 1: L-Aspartate => Iminoaspartate. L-Aspartate + Oxygen <=> Iminoaspartate + Hydrogen peroxide (R00481, EC 1.4.3.16). Catalysed by L-aspartate oxidase: nadB (ACF2G4_09845).
Step 2: Iminoaspartate => Quinolinate. Quinolinate + 2 H2O + Orthophosphate <=> Iminoaspartate + Glycerone phosphate (R04292, EC 2.5.1.72). Catalysed by quinolinate synthase: nadA (ACF2G4_01725).
Step 3: Quinolinate => Nicotinate D-ribonucleotide. Nicotinate D-ribonucleotide + Diphosphate + CO2 <=> Quinolinate + 5-Phospho-alpha-D-ribose 1-diphosphate (R03348, EC 2.4.2.19). Catalysed by nicotinate-nucleotide pyrophosphorylase (carboxylating): nadC (ACF2G4_17805).
Step 4: Nicotinate D-ribonucleotide <=> Deamino-NAD+. ATP + Nicotinate D-ribonucleotide <=> Diphosphate + Deamino-NAD+ (R03005, EC 2.7.7.1, 2.7.7.18). Catalysed by nicotinate-nucleotide adenylyltransferase: nadD (ACF2G4_01355); HTH-type transcriptional regulator, transcriptional repressor of NAD biosynthesis genes: nadR (ACF2G4_17300).
Step 5: Deamino-NAD+ => NAD+. ATP + Deamino-NAD+ + Ammonia <=> AMP + Diphosphate + NAD+ (R00189, EC 6.3.1.5). Catalysed by NAD+ synthase: nadE (ACF2G4_04070).

[Further reactions]
Nicotinate D-ribonucleotide <=> Nicotinate. Nicotinate D-ribonucleotide + Diphosphate + ADP + Orthophosphate <=> Nicotinate + 5-Phospho-alpha-D-ribose 1-diphosphate + ATP + H2O + H+ (R01724, EC 6.3.4.21). Catalysed by nicotinate phosphoribosyltransferase: pncB (ACF2G4_02615).
Nicotinate D-ribonucleotide => Nicotinate D-ribonucleoside. Nicotinate D-ribonucleotide + H2O <=> Nicotinate D-ribonucleoside + Orthophosphate (R03346, EC 3.1.3.5). Catalysed by 5'/3'-nucleotidase: surE (ACF2G4_10300); 5'-nucleotidase / UDP-sugar diphosphatase: ushA (ACF2G4_00830).
Nicotinate D-ribonucleoside <=> Nicotinate. Nicotinate D-ribonucleoside + Orthophosphate <=> Nicotinate + alpha-D-Ribose 1-phosphate + H+ (R02295, EC 2.4.2.1). Catalysed by purine-nucleoside phosphorylase: deoD (ACF2G4_11225).
Deamino-NAD+ => Nicotinate D-ribonucleotide. Deamino-NAD+ + H2O <=> AMP + Nicotinate D-ribonucleotide (R03004, EC 3.6.1.22, 3.6.1.9). Catalysed by NAD+ diphosphatase: nudC (ACF2G4_15650); nucleoside triphosphate diphosphatase: mazG (ACF2G4_10405).
Nicotinamide => Nicotinate. Nicotinamide + H2O <=> Nicotinate + Ammonia (R01268, EC 3.5.1.19). Catalysed by nicotinamidase/pyrazinamidase: pncA (ACF2G4_06180).
NAD+ => Nicotinamide D-ribonucleotide. NAD+ + H2O <=> AMP + Nicotinamide D-ribonucleotide (R00103, EC 3.6.1.22, 3.6.1.9). Catalysed by NAD+ diphosphatase: nudC; nucleoside triphosphate diphosphatase: mazG.
Nicotinamide D-ribonucleotide <=> NAD+. ATP + Nicotinamide D-ribonucleotide <=> Diphosphate + NAD+ (R00137, EC 2.7.7.1, 2.7.7.18). Catalysed by nicotinate-nucleotide adenylyltransferase: nadD; HTH-type transcriptional regulator, transcriptional repressor of NAD biosynthesis genes: nadR.
NAD+ => NADP+. ATP + NAD+ <=> ADP + NADP+ (R00104, EC 2.7.1.23). Catalysed by NAD+ kinase: nadK (ACF2G4_09875).
NAD+ <=> NADP+. NADPH + NAD+ <=> NADP+ + NADH (R00112, EC 1.6.1.1). Catalysed by NAD(P) transhydrogenase: sthA (ACF2G4_13775).
NAD+ => Nicotinamide. NAD+ + Histone N6-acetyl-L-lysine + H2O <=> Nicotinamide + Histone-L-lysine + O-Acetyl-ADP-ribose + H+ (R10633, EC 2.3.1.286). Catalysed by NAD-dependent protein deacetylase/lipoamidase: cobB (ACF2G4_03450).
NAD+ => Nicotinamide. NAD+ + Protein N6-acetyl-L-lysine + H2O <=> Nicotinamide + Protein lysine + O-Acetyl-ADP-ribose + H+ (R10634, EC 2.3.1.286). Catalysed by NAD-dependent protein deacetylase/lipoamidase: cobB.
NAD+ <=> NADP+. NADPH + NAD+ + H+ <=> NADP+ + NADH + H+ (R13176, EC 7.1.1.1). Catalysed by proton-translocating NAD(P)+ transhydrogenase subunit beta: pntB (ACF2G4_05540).
Nicotinamide D-ribonucleotide => Nicotinate D-ribonucleotide. Nicotinamide D-ribonucleotide + H2O <=> Nicotinate D-ribonucleotide + Ammonia (R02322, EC 3.5.1.42). Catalysed by nicotinamide-nucleotide amidase: pncC (ACF2G4_10250).
Nicotinamide D-ribonucleotide => Nicotinamide-beta-riboside. Nicotinamide D-ribonucleotide + H2O <=> Nicotinamide-beta-riboside + Orthophosphate (R02323, EC 3.1.3.5). Catalysed by 5'/3'-nucleotidase: surE; 5'-nucleotidase / UDP-sugar diphosphatase: ushA.
Nicotinamide-beta-riboside <=> Nicotinamide. Nicotinamide-beta-riboside + Orthophosphate <=> Nicotinamide + alpha-D-Ribose 1-phosphate (R02294, EC 2.4.2.1). Catalysed by purine-nucleoside phosphorylase: deoD.
Nicotinamide-beta-riboside => Nicotinamide D-ribonucleotide. ATP + Nicotinamide-beta-riboside <=> ADP + Nicotinamide D-ribonucleotide (R02324, EC 2.7.1.22). Catalysed by HTH-type transcriptional regulator, transcriptional repressor of NAD biosynthesis genes: nadR.

This pathway is Nicotinate and nicotinamide metabolism - Pantoea phytostimulans.
KEGG pathway pphi00760
Class: Metabolism > Metabolism of cofactors and vitamins

[Modules complete in this genome]
NAD biosynthesis, aspartate => quinolinate => NAD (M00115)
